Organism: Pontibacillus marinus BH030004 = DSM 16465. Proteins placed by automatic annotation (unreviewed entries).

Other members. Genes: N783_05465 (A0A0A5GEL2)

Pathway: sucrose metabolism (glycan biosynthesis) in Pontibacillus marinus BH030004 = DSM 16465.
